Organism: Quercus suber

Inferred computationally, by protein orthology, from the curated rice pathway; names of forms and residue numbers follow that pathway's proteins.

Steps (the source gives no order):

Step 1. trans-zeatin+UDP-D-glucose->trans-zeatin-9-N-glucoside+UDP
Equation: trans-zeatin + UDP-Glc → trans-zeatin-9-N-glucoside + UDP
Compartment: cytosol
Where:
  UDP-Glc = UDP-alpha-D-glucose(2-)
  trans-zeatin-9-N-glucoside = 9-(alpha-D-glucosyl)-trans-zeatin

Step 2. dihydrozeatin+UDP-D-glucose->dihydrozeatin-9-N-glucoside+UDP
Equation: dihydrozeatin + UDP-Glc → dihydrozeatin-9-N-glucoside + UDP
Compartment: cytosol
Where:
  dihydrozeatin-9-N-glucoside = 9-(alpha-D-glucosyl)dihydrozeatin

Step 3. isopentenyladenine+UDP-D-glucose->isopentenyladenine-9-N-glucoside+UDP
Equation: isopentenyladenine + UDP-Glc → isopentenyladenine-9-N-glucoside + UDP
Compartment: cytosol
Enzyme or catalyst: UDP glucosyltransferase, hexosyltransferase activity (EC 2.4.1)
Where:
  isopentenyladenine = N(6)-dimethylallyladenine
  isopentenyladenine-9-N-glucoside = 9-(alpha-D-glucosyl)-N(6)-isopentenyladenine
  UDP glucosyltransferase = any of Homologues of cytokinin-N-glucosyltransferase (LOC_OS07G13800.1), Homologues of UDP-glucoronosyl and UDP-glucosyl transferase domain containing protein (LOC_OS07G13770.1), gene-CFP56_30491
  Homologues of cytokinin-N-glucosyltransferase (LOC_OS07G13800.1) = any of gene-CFP56_53973, gene-CFP56_34161, gene-CFP56_60555, gene-CFP56_74193, gene-CFP56_60552
  Homologues of UDP-glucoronosyl and UDP-glucosyl transferase domain containing protein (LOC_OS07G13770.1) = any of gene-CFP56_34161, gene-CFP56_74193

Step 4. benzyladenine+UDP-D-glucose->benzyladenine-9-N-glucoside+UDP
Equation: benzyladenine + UDP-Glc → benzyladenine-9-N-glucoside + UDP
Compartment: cytosol
Where:
  benzyladenine = N-benzyladenine
  benzyladenine-9-N-glucoside = N-benzyl-9-(alpha-D-glucosyl)adenine

Step 5. kinetin+UDP-D-glucose->kinetin-9-N-glucoside+UDP
Equation: kinetin + UDP-Glc → kinetin-9-N-glucoside + UDP
Compartment: cytosol
Where:
  kinetin-9-N-glucoside = 9-(alpha-D-glucosyl)kinetin

Step 6. cis-zeatin+UDP-D-glucose->cis-zeatin-9-N-glucoside+UDP
Equation: cis-zeatin + UDP-Glc → cis-zeatin-9-N-glucoside + UDP
Compartment: cytosol
Where:
  cis-zeatin-9-N-glucoside = 9-(alpha-D-glucosyl)-cis-zeatin

Members (6): gene-CFP56_30491, gene-CFP56_34161, gene-CFP56_53973, gene-CFP56_60552, gene-CFP56_60555, gene-CFP56_74193

Pathway: Cytokinins 9-N-glucoside biosynthesis
Plant Reactome R-QSU-1119375; GO: cytokinin biosynthetic process (GO:0009691)

Parent pathway: Hormone signaling, transport, and metabolism